Organism: Ananas comosus
Source: MapMan bin assignment (PLAZA 5.0)

Genes assigned to this bin (1):
- LOC109724729 (stromal processing peptidase, chloroplastic)

MapMan bin: Protein modification > targeting peptide maturation > plastid > stromal processing peptidase (SPP)
Identifier: 18.11.3.5
Parent bin: Protein modification > targeting peptide maturation > plastid
